Lanosterol biosynthesis in Monosiga brevicollis

Class: Terpene metabolism. Proteins placed by automatic annotation (unreviewed entries).

Sub-pathway: lanosterol from farnesyl diphosphate
Step 1 of 3: squalene synthase (EC 2.5.1.21). Genes: MONBRDRAFT_38891 (A9VAU0)
  2 (2E,6E)-farnesyl diphosphate + NADPH + H(+) = squalene + 2 diphosphate + NADP(+) [RHEA:32295]
  2 (2E,6E)-farnesyl diphosphate + NADH + H(+) = squalene + 2 diphosphate + NAD(+) [RHEA:32299]
